Organism: Streptomyces aidingensis. Proteins placed by automatic annotation (unreviewed entries).

Sub-pathway: IMP from 5-formamido-1-(5-phospho-D-ribosyl)imidazole-4-carboxamide
Step 1 of 1: IMP cyclohydrolase (EC 3.5.4.10); phosphoribosylaminoimidazolecarboxamide formyltransferase (EC 2.1.2.3). Genes: purH (SAMN05421773_101261, A0A1I1EJY5)
  IMP + H2O = 5-formamido-1-(5-phospho-D-ribosyl)imidazole-4-carboxamide [RHEA:18445]
  (6R)-10-formyltetrahydrofolate + 5-amino-1-(5-phospho-beta-D-ribosyl)imidazole-4-carboxamide = 5-formamido-1-(5-phospho-D-ribosyl)imidazole-4-carboxamide + (6S)-5,6,7,8-tetrahydrofolate [RHEA:22192]

Sub-pathway: N(1)-(5-phospho-D-ribosyl)glycinamide from 5-phospho-alpha-D-ribose 1-diphosphate
Step 1 of 2: amidophosphoribosyltransferase (EC 2.4.2.14). Genes: purF (SAMN05421773_110158, A0A1I1PYI2)
  5-phospho-beta-D-ribosylamine + L-glutamate + diphosphate = 5-phospho-alpha-D-ribose 1-diphosphate + L-glutamine + H2O [RHEA:14905]
Step 2 of 2: phosphoribosylamine--glycine ligase (EC 6.3.4.13). Genes: purD (SAMN05421773_110191, A0A1I1QBK8)
  5-phospho-beta-D-ribosylamine + glycine + ATP = N(1)-(5-phospho-beta-D-ribosyl)glycinamide + ADP + phosphate + H(+) [RHEA:17453]

Sub-pathway: N(2)-formyl-N(1)-(5-phospho-D-ribosyl)glycinamide from N(1)-(5-phospho-D-ribosyl)glycinamide (10-formyl THF route)
Step 1 of 1: phosphoribosylglycinamide formyltransferase 1 (EC 2.1.2.2). Genes: purN (SAMN05421773_101260, A0A1I1EDR1)
  N(1)-(5-phospho-beta-D-ribosyl)glycinamide + (6R)-10-formyltetrahydrofolate = N(2)-formyl-N(1)-(5-phospho-beta-D-ribosyl)glycinamide + (6S)-5,6,7,8-tetrahydrofolate + H(+) [RHEA:15053]

Sub-pathway: 5-amino-1-(5-phospho-D-ribosyl)imidazole from N(2)-formyl-N(1)-(5-phospho-D-ribosyl)glycinamide
Step 1 of 2: phosphoribosylformylglycinamidine synthase (EC 6.3.5.3). Genes: purL (SAMN05421773_110173, A0A1I1PZC5), purS (SAMN05421773_110175, A0A1I1PZX7)
  N(2)-formyl-N(1)-(5-phospho-beta-D-ribosyl)glycinamide + L-glutamine + ATP + H2O = 2-formamido-N(1)-(5-O-phospho-beta-D-ribosyl)acetamidine + L-glutamate + ADP + phosphate + H(+) [RHEA:17129]
Step 1 of 2: phosphoribosylformylglycinamidine synthase (EC 6.3.5.3); glutaminase (EC 3.5.1.2). Genes: purQ (SAMN05421773_110174, A0A1I1QAU5)
  N(2)-formyl-N(1)-(5-phospho-beta-D-ribosyl)glycinamide + L-glutamine + ATP + H2O = 2-formamido-N(1)-(5-O-phospho-beta-D-ribosyl)acetamidine + L-glutamate + ADP + phosphate + H(+) [RHEA:17129]
  L-glutamine + H2O = L-glutamate + NH4(+) [RHEA:15889]
Step 2 of 2: phosphoribosylformylglycinamidine cyclo-ligase (EC 6.3.3.1). Genes: purM (SAMN05421773_110157, A0A1I1PYP1)
  2-formamido-N(1)-(5-O-phospho-beta-D-ribosyl)acetamidine + ATP = 5-amino-1-(5-phospho-beta-D-ribosyl)imidazole + ADP + phosphate + H(+) [RHEA:23032]

Sub-pathway: 5-amino-1-(5-phospho-D-ribosyl)imidazole-4-carboxylate from 5-amino-1-(5-phospho-D-ribosyl)imidazole (N5-CAIR route)
Step 1 of 2: 5-(carboxyamino)imidazole ribonucleotide synthase (EC 6.3.4.18). Genes: purK (SAMN05421773_10254, A0A1I1GS01)
  5-amino-1-(5-phospho-beta-D-ribosyl)imidazole + hydrogencarbonate + ATP = 5-carboxyamino-1-(5-phospho-D-ribosyl)imidazole + ADP + phosphate + 2 H(+) [RHEA:19317]
Step 2 of 2: 5-(carboxyamino)imidazole ribonucleotide mutase (EC 5.4.99.18). Genes: purE (SAMN05421773_10252, A0A1I1GLV9)
  5-carboxyamino-1-(5-phospho-D-ribosyl)imidazole + H(+) = 5-amino-1-(5-phospho-D-ribosyl)imidazole-4-carboxylate [RHEA:13193]

Sub-pathway: 5-amino-1-(5-phospho-D-ribosyl)imidazole-4-carboxamide from 5-amino-1-(5-phospho-D-ribosyl)imidazole-4-carboxylate
Step 1 of 2: phosphoribosylaminoimidazolesuccinocarboxamide synthase (EC 6.3.2.6). Genes: purC (SAMN05421773_110188, A0A1I1Q6I4)
  5-amino-1-(5-phospho-D-ribosyl)imidazole-4-carboxylate + L-aspartate + ATP = (2S)-2-[5-amino-1-(5-phospho-beta-D-ribosyl)imidazole-4-carboxamido]succinate + ADP + phosphate + 2 H(+) [RHEA:22628]
Step 2 of 2: adenylosuccinate lyase (EC 4.3.2.2). Genes: SAMN05421773_109197 (A0A1I1PP09)
  N(6)-(1,2-dicarboxyethyl)-AMP = fumarate + AMP [RHEA:16853]
  (2S)-2-[5-amino-1-(5-phospho-beta-D-ribosyl)imidazole-4-carboxamido]succinate = 5-amino-1-(5-phospho-beta-D-ribosyl)imidazole-4-carboxamide + fumarate [RHEA:23920]

Sub-pathway: formate from 10-formyl-5,6,7,8-tetrahydrofolate
Step 1 of 1: formyltetrahydrofolate deformylase (EC 3.5.1.10). Genes: purU (SAMN05421773_102311, A0A1I1H9Z3)
  (6R)-10-formyltetrahydrofolate + H2O = (6S)-5,6,7,8-tetrahydrofolate + formate + H(+) [RHEA:19833]

Pathway: IMP biosynthesis via de novo pathway (purine metabolism) in Streptomyces aidingensis.
